Pathway: Base excision repair - Tunicatimonas pelagia
KEGG pathway tpel03410
Organism: Tunicatimonas pelagia (Prokaryotes > Bacteria > Bacteroidota > Tunicatimonas)
The steps and any description are KEGG's general ones. This genome's genes are matched to them by orthology.
Class: Genetic Information Processing > Replication and repair

[Genes]
* nth (P0M28_16395): endonuclease III [K10773; EC 3.2.2.-, 4.2.99.18]
* P0M28_20505: endonuclease III [K10773; EC 3.2.2.-, 4.2.99.18]
* ung (P0M28_16240): uracil-DNA glycosylase [K03648; EC 3.2.2.27]
* mutY (P0M28_06160): A/G-specific adenine glycosylase [K03575; EC 3.2.2.31]
* P0M28_20645: DNA-3-methyladenine glycosylase [K03652; EC 3.2.2.21]
* P0M28_15320: DNA-formamidopyrimidine glycosylase family protein [K10563; EC 3.2.2.23, 4.2.99.18]
* P0M28_11880: hypothetical protein [K01247; EC 3.2.2.21]
* P0M28_12160: DNA-3-methyladenine glycosylase I [K01246; EC 3.2.2.20]
* xth (P0M28_14200): exodeoxyribonuclease III [K01142; EC 3.1.11.2]
* polA (P0M28_16950): DNA polymerase I [K02335; EC 2.7.7.7]
* recJ (P0M28_09370): single-stranded-DNA-specific exonuclease RecJ [K07462; EC 3.1.-.-]
* ligA (P0M28_23370): NAD-dependent DNA ligase LigA [K01972; EC 6.5.1.2]
